Organism: Alkalisalibacterium limincola. Proteins placed by automatic annotation (unreviewed entries).

Member: lipid IVA 3-deoxy-D-manno-octulosonic acid transferase (EC 2.4.99.12). Genes: FU658_10995 (A0A5C8KL62)
  lipid IVA (E. coli) + CMP-3-deoxy-beta-D-manno-octulosonate = alpha-Kdo-(2->6)-lipid IVA (E. coli) + CMP + H(+) [RHEA:28066]
Member: 3-deoxy-D-manno-octulosonic acid kinase (EC 2.7.1.166). Genes: kdkA (FU658_02035, A0A5C8L0F0)
  an alpha-Kdo-(2->6)-lipid IVA + ATP = a 4-O-phospho-alpha-Kdo-(2->6)-lipid IVA + ADP + H(+) [RHEA:74271]

Pathway: LPS core biosynthesis (bacterial outer membrane biogenesis) in Alkalisalibacterium limincola.
